# Pyruvate metabolism - Erwinia pyrifoliae DSM 12163
KEGG pathway epr00620
Organism: Erwinia pyrifoliae DSM 12163 (Prokaryotes > Bacteria > Enterobacteria > Erwinia)
Projected from a reference pathway through KEGG orthologs, so not all of it need apply to this organism.
Class: Metabolism > Carbohydrate metabolism

Pyruvate oxidation, pyruvate => acetyl-CoA (module M00307, complete in this genome):
Step 1: Pyruvate + Thiamin diphosphate => 2-(alpha-Hydroxyethyl)thiamine diphosphate. Pyruvate + Thiamin diphosphate <=> 2-(alpha-Hydroxyethyl)thiamine diphosphate + CO2 (R00014, EC 1.2.4.1). Catalysed by pyruvate dehydrogenase E1 component: aceE (EPYR_00834).
Step 2: 2-(alpha-Hydroxyethyl)thiamine diphosphate + Enzyme N6-(lipoyl)lysine <=> [Dihydrolipoyllysine-residue acetyltransferase] S-acetyldihydrolipoyllysine + Thiamin diphosphate (R03270, EC 1.2.4.1). Catalysed by pyruvate dehydrogenase E1 component: aceE.
Step 3: [Dihydrolipoyllysine-residue acetyltransferase] S-acetyldihydrolipoyllysine <=> Acetyl-CoA + Enzyme N6-(dihydrolipoyl)lysine. Acetyl-CoA + Enzyme N6-(dihydrolipoyl)lysine <=> CoA + [Dihydrolipoyllysine-residue acetyltransferase] S-acetyldihydrolipoyllysine (R02569, EC 2.3.1.12). Catalysed by pyruvate dehydrogenase E2 component (dihydrolipoyllysine-residue acetyltransferase): aceF (EPYR_00835).
* Alternative to steps 1-3: Pyruvate => Acetyl-CoA. Pyruvate + CoA + NAD+ <=> Acetyl-CoA + CO2 + NADH + H+ (R00209, EC 1.2.1.104). Catalysed by pyruvate dehydrogenase E1 component: aceE; dihydrolipoyl dehydrogenase: lpdA (EPYR_00836); pyruvate dehydrogenase E2 component (dihydrolipoyllysine-residue acetyltransferase): aceF.
Step 4: Enzyme N6-(dihydrolipoyl)lysine <=> Enzyme N6-(lipoyl)lysine. Enzyme N6-(dihydrolipoyl)lysine + NAD+ <=> Enzyme N6-(lipoyl)lysine + NADH + H+ (R07618, EC 1.8.1.4). Catalysed by dihydrolipoyl dehydrogenase: lpdA.

Phosphate acetyltransferase-acetate kinase pathway, acetyl-CoA => acetate (module M00579, complete in this genome):
Step 1: Acetyl-CoA <=> Acetyl phosphate. Acetyl-CoA + Orthophosphate <=> CoA + Acetyl phosphate (R00230, EC 2.3.1.8). Catalysed by phosphate acetyltransferase: pta (EPYR_01329).
Step 2: Acetyl phosphate <=> Acetate. ATP + Acetate <=> ADP + Acetyl phosphate (R00315, EC 2.7.2.1). Catalysed by acetate kinase: ackA (EPYR_01331).

CAM (Crassulacean acid metabolism), dark (module M00168, complete in this genome):
Step 1: Phosphoenolpyruvate + CO2 => Oxaloacetate. Orthophosphate + Oxaloacetate <=> H2O + Phosphoenolpyruvate + CO2 (R00345, EC 4.1.1.31). Catalysed by phosphoenolpyruvate carboxylase: ppc (EPYR_00164).
Step 2: Oxaloacetate <=> (S)-Malate. (S)-Malate + NAD+ <=> Oxaloacetate + NADH + H+ (R00342, EC 1.1.1.37). Catalysed by malate dehydrogenase: mdh (EPYR_00318).

Further reactions:
* Pyruvate <=> Phosphoenolpyruvate. ATP + Pyruvate + H2O <=> AMP + Phosphoenolpyruvate + Orthophosphate (R00199, EC 2.7.9.2). Catalysed by pyruvate, water dikinase: ppsA (EPYR_02064).
* Phosphoenolpyruvate => Pyruvate. ATP + Pyruvate <=> ADP + Phosphoenolpyruvate (R00200, EC 2.7.1.40). Catalysed by pyruvate kinase: pykA (EPYR_01693), pykF (EPYR_02052).
* Acetyl phosphate => Acetate. Acetyl phosphate + H2O <=> Acetate + Orthophosphate (R00317, EC 3.6.1.7). Catalysed by acylphosphatase: yccX (EPYR_02401).
* Acetate <=> Acetyl adenylate. ATP + Acetate <=> Diphosphate + Acetyl adenylate (R00316, EC 6.2.1.1). Catalysed by acetyl-CoA synthetase: acs (EPYR_03521).
* Acetyl adenylate <=> Acetyl-CoA. Acetyl adenylate + CoA <=> AMP + Acetyl-CoA (R00236, EC 6.2.1.1). Catalysed by acetyl-CoA synthetase: acs.
* Acetyl-CoA => Acetoacetyl-CoA. 2 Acetyl-CoA <=> CoA + Acetoacetyl-CoA (R00238, EC 2.3.1.9). Catalysed by acetyl-CoA C-acetyltransferase: vraB (EPYR_00844).
* (S)-Malate <=> Pyruvate. (S)-Malate + NAD+ <=> Pyruvate + CO2 + NADH + H+ (R00214, EC 1.1.1.38). Catalysed by malate dehydrogenase (oxaloacetate-decarboxylating): sfcA (EPYR_01448).
* Pyruvate => Acetate. Pyruvate + Ubiquinone + H2O <=> Acetate + Ubiquinol + CO2 (R03145, EC 1.2.5.1). Catalysed by pyruvate dehydrogenase (quinone): poxB (EPYR_02481).
* Acetyl-CoA => Malonyl-CoA. ATP + Acetyl-CoA + HCO3- <=> ADP + Orthophosphate + Malonyl-CoA (R00742, EC 6.4.1.2). Catalysed by acetyl-CoA carboxylase, biotin carboxylase subunit: accC (EPYR_00293); acetyl-CoA carboxylase carboxyl transferase subunit alpha: accA (EPYR_00934); acetyl-CoA carboxylase carboxyl transferase subunit beta: accD (EPYR_01307); acetyl-CoA carboxylase biotin carboxyl carrier protein: accB (EPYR_00294).
* Acetyl-CoA => alpha-Isopropylmalate. alpha-Isopropylmalate + CoA <=> Acetyl-CoA + 3-Methyl-2-oxobutanoic acid + H2O (R01213, EC 2.3.3.13). Catalysed by 2-isopropylmalate synthase: leuA (EPYR_00771).
* Pyruvate <=> (R)-Lactate. (R)-Lactate + Quinone <=> Pyruvate + Hydroquinone (R11591, EC 1.1.5.12). Catalysed by D-lactate dehydrogenase (quinone): dld (EPYR_02569).
* (R)-Lactate <=> Pyruvate. (R)-Lactate + NAD+ <=> Pyruvate + NADH + H+ (R00704, EC 1.1.1.28). Catalysed by D-lactate dehydrogenase (quinone): dld; D-lactate dehydrogenase: ldhA (EPYR_01858).
* Oxaloacetate <=> Phosphoenolpyruvate. ATP + Oxaloacetate <=> ADP + Phosphoenolpyruvate + CO2 (R00341, EC 4.1.1.49). Catalysed by phosphoenolpyruvate carboxykinase (ATP): pckA (EPYR_03686).
* Phosphoenolpyruvate => Pyruvate. Nucleoside triphosphate + Pyruvate <=> NDP + Phosphoenolpyruvate (R02320, EC 2.7.1.40). Catalysed by pyruvate kinase: pykA, pykF.
* (S)-Malate <=> Fumarate. (S)-Malate <=> Fumarate + H2O (R01082, EC 4.2.1.2). Catalysed by fumarate hydratase, class I: fumB (EPYR_02172); fumarate hydratase, class II: fumC (EPYR_01999).
* (S)-Malate <=> Oxaloacetate. (S)-Malate + FAD <=> Oxaloacetate + FADH2 (R01257, EC 1.1.5.4). Catalysed by malate dehydrogenase (quinone): mqo (EPYR_00129), mqo2 (EPYR_01949).
* Ethanol <=> Acetaldehyde. Ethanol + NADP+ <=> Acetaldehyde + NADPH + H+ (R00746, EC 1.1.1.2). Catalysed by alcohol/geraniol dehydrogenase (NADP+): yjgB (EPYR_03771); alcohol dehydrogenase (NADP+): adhC (EPYR_03548).
* Acetaldehyde <=> Acetate. Acetaldehyde + NADP+ + H2O <=> Acetate + NADPH + H+ (R00711, EC 1.2.1.-). Catalysed by aldehyde dehydrogenase: aldB (EPYR_01634).
* Ethanol <=> Acetaldehyde. Ethanol + NAD+ <=> Acetaldehyde + NADH + H+ (R00754, EC 1.1.1.1). Catalysed by S-(hydroxymethyl)glutathione dehydrogenase / alcohol dehydrogenase: adhC (EPYR_01434); alcohol dehydrogenase, propanol-preferring: adhP (EPYR_02767).
* (R)-S-Lactoylglutathione => (R)-Lactate. (R)-S-Lactoylglutathione + H2O <=> Glutathione + (R)-Lactate (R01736, EC 3.1.2.6). Catalysed by hydroxyacylglutathione hydrolase: ycbL (EPYR_02436), gloB (EPYR_02999).
* (R)-Lactaldehyde <=> Methylglyoxal. (R)-Lactaldehyde + NAD+ <=> Methylglyoxal + NADH + H+ (R02527, EC 1.1.1.79). Catalysed by glyoxylate/hydroxypyruvate reductase: yiaE (EPYR_01573).
* Methylglyoxal => (R)-Lactate. (R)-Lactate <=> Methylglyoxal + H2O (R09796, EC 4.2.1.130). Catalysed by D-lactate dehydratase / protein deglycase: yedU (EPYR_03495).
* (R)-S-Lactoylglutathione <=> Methylglyoxal. (R)-S-Lactoylglutathione <=> Glutathione + Methylglyoxal (R02530, EC 4.4.1.5). Catalysed by lactoylglutathione lyase: gloA (EPYR_02038).

Other genes on the map:
* yiaE (EPYR_03941): putative dehydrogenase [K00090; EC 1.1.1.79, 1.1.1.81, 1.1.1.215]
* ycgM (EPYR_01739): Uncharacterized protein ycgM [K29029; EC 5.3.2.2]

Compounds on the reference map, across all species:
Pyruvate; Acetyl-CoA; Acetate; Oxaloacetate; Succinate; Formate; Thiamin diphosphate; Phosphoenolpyruvate; Malonyl-CoA; Acetaldehyde; Fumarate; (S)-Malate; (S)-Lactate; Acetyl phosphate; (R)-Lactate; Acetoacetyl-CoA; (S)-Lactaldehyde; Ethanol; Methylglyoxal; (R)-Lactaldehyde; (R)-2-Hydroxybutane-1,2,4-tricarboxylate; (R)-2-Ethylmalate; alpha-Isopropylmalate; Acetylenedicarboxylate; (R)-S-Lactoylglutathione; 2-Hydroxyethylenedicarboxylate; 2-(alpha-Hydroxyethyl)thiamine diphosphate; Acetyl adenylate; 2-Propylmalate; Enzyme N6-(lipoyl)lysine; Enzyme N6-(dihydrolipoyl)lysine; [Dihydrolipoyllysine-residue acetyltransferase] S-acetyldihydrolipoyllysine

Modules complete in this genome:
* Phosphate acetyltransferase-acetate kinase pathway, acetyl-CoA => acetate (M00579)
* CAM (Crassulacean acid metabolism), dark (M00168)
* Pyruvate oxidation, pyruvate => acetyl-CoA (M00307)

Related pathways:
* Glycolysis / Gluconeogenesis; Citrate cycle (TCA cycle); Fatty acid biosynthesis; Alanine, aspartate and glutamate metabolism; Glycine, serine and threonine metabolism; Valine, leucine and isoleucine biosynthesis; Lysine biosynthesis; Glyoxylate and dicarboxylate metabolism; Propanoate metabolism; Butanoate metabolism; Nicotinate and nicotinamide metabolism
